Organism: Chenopodium quinoa
Source: MapMan bin assignment (PLAZA 5.0)

Genes assigned to this bin (5):
LOC110694727 LOC110704469 LOC110719769 LOC110724552 LOC110728434

MapMan bin: Cell cycle organisation > mitosis and meiosis > meiotic recombination > meiotic exit > meiotic exit regulator (MS5/TDM1)
Identifier: 13.3.5.6.1
Parent bin: Cell cycle organisation > mitosis and meiosis > meiotic recombination > meiotic exit
